Pathway: Secondary bile acid biosynthesis - Alistipes ihumii
KEGG pathway aiu00121
Organism: Alistipes ihumii (Prokaryotes > Bacteria > Bacteroidota > Alistipes)
Projected from a reference pathway through KEGG orthologs, so not all of it need apply to this organism.
Class: Metabolism > Lipid metabolism

The secondary bile acids are derived from the primary bile acids by the enzymatic action of intestinal bacteria through the process of deconjugation and dehydroxylation. The secondary bile acids in humans include deoxycholic acid and lithocholic acid, formed from the 7alpha-dehydroxylation of cholic acid and chenodeoxycholic acid, respectively.

Genes
* NQ491_10245: choloylglycine hydrolase family protein [K01442; EC 3.5.1.24]
